Purine metabolism in unclassified Roseburia (metagenomic species pangenome msp_0885)
Subsystem of Gut microbiome atlas model msp_0885, a genome-scale metabolic model of unclassified Roseburia (metagenomic species pangenome msp_0885). It holds 45 reactions.
The model file names no subsystems; reactions are grouped by the subsystem or pathway that their identifiers have in BiGG, VMH, KEGG or MetaCyc, so a group may be only a fragment of its pathway.

1. ATP phosphohydrolase (protein-secreting), EC 3.6.1.3, 3.6.1.5, 3.6.1.8, 3.6.1.15, 3.6.3.1, 3.6.3.2, 3.6.3.3, 3.6.3.4, 3.6.3.5, 3.6.3.6, 3.6.3.7, 3.6.3.8, 3.6.3.9, 3.6.3.10, 3.6.3.11, 3.6.3.12, 3.6.3.14, 3.6.3.15, 3.6.3.16, 3.6.3.17, 3.6.3.18, 3.6.3.19, 3.6.3.20, 3.6.3.21, 3.6.3.22, 3.6.3.23, 3.6.3.24, 3.6.3.25, 3.6.3.26, 3.6.3.27, 3.6.3.28, 3.6.3.29, 3.6.3.30, 3.6.3.31, 3.6.3.32, 3.6.3.33, 3.6.3.34, 3.6.3.35, 3.6.3.36, 3.6.3.37, 3.6.3.38, 3.6.3.39, 3.6.3.40, 3.6.3.41, 3.6.3.42, 3.6.3.43, 3.6.3.44, 3.6.3.46, 3.6.3.47, 3.6.3.48, 3.6.3.49, 3.6.3.50, 3.6.3.51, 3.6.3.52, 3.6.3.53, 3.6.4.1, 3.6.4.2, 3.6.4.3, 3.6.4.4, 3.6.4.5, 3.6.4.6, 3.6.4.7, 3.6.4.8, 3.6.4.9, 3.6.4.10, 3.6.4.11, 3.6.1.-
   H2O + ATP -> ADP + Phosphate + H+  (cytosol)

2. ATP pyrophosphate-lyase (cyclizing), EC 4.6.1.1
   ATP -> PPi + cAMP  (cytosol)

3. ATP:carbamate phosphotransferase, EC 2.7.2.2
   ATP + CO2 + NH3 <-> ADP + H+ + Carbamoylphosphate  (cytosol)

4. AMP phosphoribohydrolase, EC 3.2.2.4
   H2O + AMP <-> ribose-5-phosphate + Adenine  (cytosol)

5. AMP:pyrophosphate phosphoribosyltransferase, EC 2.4.2.7, 2.4.2.8
   PRPP + Adenine -> PPi + AMP  (cytosol)

6. Adenosine 5'-monophosphate phosphohydrolase, EC 3.1.3.5, 3.1.3.5
   H2O + AMP -> Phosphate + H+ + Adenosine  (cytosol)

7. Guanosine 5'-triphosphate pyrophosphohydrolase, EC 3.6.1.8, 3.6.1.19
   H2O + GTP -> PPi + GMP  (cytosol)

8. ATP:(d)GMP phosphotransferase, EC 2.7.4.8
   ATP + GMP <-> ADP + GDP  (cytosol)

9. Guanosine 5'-monophosphate phosphohydrolase, EC 3.1.3.5, 3.1.3.5
   H2O + GMP -> Phosphate + H+ + Guanosine  (cytosol)

10. guanosine:orthophosphate ribosyltransferase, EC 2.4.2.1, 2.4.2.15
   Phosphate + H+ + Guanosine <-> Guanine + Ribose 1-phosphate  (cytosol)

11. GMP:pyrophosphate phosphoribosyltransferase, EC 2.4.2.7, 2.4.2.8, 2.4.2.22
   PRPP + Guanine -> PPi + GMP  (cytosol)

12. Xanthosine-5'-phosphate:ammonia ligase (AMP-forming), EC 6.3.4.1, 6.3.5.2
   ATP + NH3 + XMP <-> PPi + AMP + H+ + GMP  (cytosol)

13. Deoxyguanosine:orthophosphate ribosyltransferase, EC 2.4.2.1, 2.4.2.4
   Phosphate + H+ + Deoxyguanosine <-> Guanine + deoxyribose-1-phosphate  (cytosol)

14. ATP:GTP 3'-pyrophosphotransferase, EC 2.7.6.5
   ATP + GTP -> AMP + Guanosine 5'-triphosphate,3'-diphosphate  (cytosol)

15. GTP:pyruvate O2-phosphotransferase, EC 2.7.1.40
   GDP + Phosphoenolpyruvate -> Pyruvate + GTP  (cytosol)

16. GTP pyrophosphate-lyase (cyclizing), EC 4.6.1.1, 4.6.1.2
   GTP -> PPi + cGMP  (cytosol)

17. ATP:sulfate adenylyltransferase, EC 2.7.7.4
   ATP + Sulfate + H+ -> PPi + APS  (cytosol)

18. ATP:adenylylsulfate 3'-phosphotransferase, EC 2.7.1.25
   ATP + APS -> ADP + 3-phosphoadenylylsulfate  (cytosol)

19. Inosine 5'-triphosphate pyrophosphohydrolase, EC 3.6.1.8, 3.6.1.19
   H2O + ITP -> PPi + IMP  (cytosol)

20. Inosine 5'-monophosphate phosphohydrolase, EC 3.1.3.5, 3.1.3.5
   H2O + IMP -> Phosphate + H+ + Inosine  (cytosol)

21. IMP 1,2-hydrolase (decyclizing), EC 3.5.4.10
   H2O + IMP <-> FAICAR  (cytosol)

22. IMP:NAD+ oxidoreductase, EC 1.1.1.205
   H2O + NAD + IMP <-> NADH + H+ + XMP  (cytosol)

23. Xanthosine-5'-phosphate:L-glutamine amido-ligase (AMP-forming), EC 6.3.5.2
   H2O + ATP + L-Glutamine + XMP -> PPi + AMP + L-Glutamate + H+ + GMP  (cytosol)

24. Xanthosine 5'-phosphate phosphohydrolase, EC 3.1.3.5, 3.1.3.5
   H2O + XMP -> Phosphate + H+ + Xanthosine  (cytosol)

25. IMP:L-aspartate ligase (GDP-forming), EC 6.3.4.4
   GTP + L-Aspartate + IMP <-> Phosphate + GDP + 2 H+ + Adenylosuccinate  (cytosol)

26. N6-(1,2-Dicarboxyethyl)AMP AMP-lyase, EC 4.3.2.2
   Adenylosuccinate <-> AMP + Fumarate  (cytosol)

27. 1-(5'-Phosphoribosyl)-5-amino-4-(N-succinocarboxamide)-imidazole, EC 4.3.2.2
   SAICAR <-> Fumarate + AICAR  (cytosol)

28. 10-Formyltetrahydrofolate:5'-phosphoribosyl-5-amino-4-, EC 2.1.2.3
   10-Formyltetrahydrofolate + AICAR -> Tetrahydrofolate + FAICAR  (cytosol)

29. 5-Phosphoribosylamine:pyrophosphate phosphoribosyltransferase, EC 2.4.2.14
   H2O + L-Glutamine + PRPP -> PPi + L-Glutamate + 5-Phosphoribosylamine  (cytosol)

30. 5-Phospho-D-ribosylamine:glycine ligase (ADP-forming), EC 6.3.4.13
   ATP + Glycine + 5-Phosphoribosylamine -> ADP + Phosphate + H+ + GAR  (cytosol)

31. 10-Formyltetrahydrofolate:5'-phosphoribosylglycinamide, EC 2.1.2.2
   10-Formyltetrahydrofolate + GAR -> H+ + Tetrahydrofolate + N-Formyl-GAR  (cytosol)

32. 5'-Phosphoribosylformylglycinamide:L-glutamine amido-ligase, EC 6.3.5.3
   H2O + ATP + L-Glutamine + N-Formyl-GAR -> ADP + Phosphate + L-Glutamate + H+ + 5'-Phosphoribosylformylglycinamidine  (cytosol)

33. 2-(Formamido)-N1-(5-phosphoribosyl)acetamidine cyclo-ligase, EC 6.3.3.1
   ATP + 5'-Phosphoribosylformylglycinamidine <-> ADP + Phosphate + H+ + AIR  (cytosol)

34. IMP:pyrophosphate phosphoribosyltransferase, EC 2.4.2.8
   PRPP + HYXN -> PPi + IMP  (cytosol)

35. dATP:pyruvate O2-phosphotransferase, EC 2.7.1.40
   Phosphoenolpyruvate + dGDP -> Pyruvate + dGTP  (cytosol)

36. 2'-Deoxyguanosine 5'-triphosphate pyrophosphohydrolase, EC 3.6.1.19
   H2O + dGTP -> PPi + dGMP  (cytosol)

37. 2'-Deoxyguanosine 5'-monophosphate phosphohydrolase, EC 3.1.3.5, 3.1.3.5
   H2O + dGMP -> Phosphate + H+ + Deoxyguanosine  (cytosol)

38. dGTP triphosphohydrolase, EC 3.1.5.1
   H+ + Deoxyguanosine + Triphosphate -> H2O + dGTP  (cytosol)

39. XMP:pyrophosphate phosphoribosyltransferase, EC 2.4.2.22, 2.4.2.8
   PRPP + XAN -> PPi + XMP  (cytosol)

40. XTP pyrophosphohydrolase, EC 3.6.1.19
   H2O + XTP -> PPi + XMP  (cytosol)

41. 2'-Deoxyinosine-5'-triphosphate pyrophosphohydrolase, EC 3.6.1.19
   H2O + dITP -> PPi + dIMP  (cytosol)

42. 1-(5'-Phosphoribosyl)-5-amino-4-imidazolecarboxamide:pyrophosphate, EC 2.4.2.7
   PRPP + 5-Amino-4-imidazolecarboxyamide -> PPi + AICAR  (cytosol)

43. 1-(5-Phosphoribosyl)-5-amino-4-carboxyimidazole:L-aspartate ligase, EC 6.3.2.6
   ATP + L-Aspartate + 5'-Phosphoribosyl-4-carboxy-5-aminoimidazole -> ADP + Phosphate + 2 H+ + SAICAR  (cytosol)

44. 5-carboxyamino-1-(5-phospho-D-ribosyl)imidazole carboxymutase, EC 5.4.99.18
   5'-Phosphoribosyl-4-carboxy-5-aminoimidazole -> H+ + 5-phosphoribosyl-5-carboxyaminoimidazole  (cytosol)

45. Ribonucleotide reductase: GTP, EC 1.17.4.2
   GTP + trdrd -> H2O + dGTP + trdox  (cytosol)